Organism: Gardnerella vaginalis ATCC 14019, genome GCF_000159155.2 (Actinomycetota); 1 of 4 orthologous groups of one pathway present.

- SerB, Phosphoserine phosphatase (COG0560; EC 3.1.3.3): HMPREF0421_RS03880 (WP_004117887.1, 227 aa)
Not found in this genome: SerA (COG0111), SerC (COG1932), GlyA (COG0112)

Pathway or system: Serine biosynthesis.
